AGORA2 Enterococcus faecalis ERR2230123: Glutathione metabolism
Organism: Enterococcus faecalis ERR2230123
4 reactions and 4 genes.

reaction | equation | compartment | EC | gene rule | PMID
Alanyl Aminopeptidase (Cys-Gly) | L-cysteinylglycine + H2O -> L-cysteine + Glycine | cytosol | 3.4.11.1, 3.4.11.2, 3.4.11.23, 3.4.13.-, 3.4.13.18 | ERR2230123.contigs.RAST.CDS.895 or ERR2230123.contigs.RAST.CDS.2380 | -
Gamma-Glutamylcysteine Synthetase | ATP + L-cysteine + L-glutamate -> ADP + gamma-L-Glutamyl-L-cysteine + H+ + phosphate | cytosol | 6.3.2.2 | ERR2230123.contigs.RAST.CDS.170 | -
Glutathione Synthetase | ATP + gamma-L-Glutamyl-L-cysteine + Glycine -> ADP + Reduced glutathione + H+ + phosphate | cytosol | 6.3.2.3 | ERR2230123.contigs.RAST.CDS.170 | -
glutathione disulfide reductase | 2 Reduced glutathione + NADP+ <-> Oxidized glutathione + H+ + NADPH | cytosol | 1.8.1.7 | ERR2230123.contigs.RAST.CDS.88 | -